# Sulfur metabolism - Moraxella bovis
KEGG pathway mboi00920
Organism: Moraxella bovis (Prokaryotes > Bacteria > other Gammaproteobacteria > Moraxella)
Projected from a reference pathway through KEGG orthologs, so not all of it need apply to this organism.
Class: Metabolism > Energy metabolism

Cysteine biosynthesis, serine => cysteine (module M00021, complete in this genome)
1. L-Serine => O-Acetyl-L-serine. L-Serine + Acetyl-CoA <=> O-Acetyl-L-serine + CoA (R00586, EC 2.3.1.30). Catalysed by serine O-acetyltransferase: cysE (DQF64_07045).
2. O-Acetyl-L-serine + Hydrogen sulfide => L-Cysteine. O-Acetyl-L-serine + Hydrogen sulfide <=> L-Cysteine + Acetate (R00897, EC 2.5.1.47). Catalysed by cysteine synthase: cysK (DQF64_00300).

Further reactions
Sulfate <=> Adenylyl sulfate. ATP + Sulfate <=> Diphosphate + Adenylyl sulfate (R00529, EC 2.7.7.4). Catalysed by sulfate adenylyltransferase: sat (DQF64_09865).
3'-Phosphoadenylyl sulfate => Sulfite. Thioredoxin + 3'-Phosphoadenylyl sulfate <=> Thioredoxin disulfide + Sulfite + Adenosine 3',5'-bisphosphate (R02021, EC 1.8.4.8). Catalysed by phosphoadenosine phosphosulfate reductase: DQF64_09470.
Sulfite <=> Hydrogen sulfide. Hydrogen sulfide + 3 NADP+ + 3 H2O <=> Sulfite + 3 NADPH + 3 H+ (R00858, EC 1.8.1.2). Catalysed by sulfite reductase (NADPH) hemoprotein beta-component: DQF64_09480.
3-(Methylthio)propanoyl-CoA => 3-(Methylthio)acryloyl-CoA. 3-(Methylthio)propanoyl-CoA + Acceptor <=> 3-(Methylthio)acryloyl-CoA + Reduced acceptor (R11130, EC 1.3.99.41). Catalysed by 3-(methylsulfanyl)propanoyl-CoA dehydrogenase: DQF64_12775, DQF64_08900.
O-Succinyl-L-homoserine + Hydrogen sulfide => Succinate + L-Homocysteine. O-Succinyl-L-homoserine + Hydrogen sulfide <=> L-Homocysteine + Succinate (R01288, EC 2.5.1.-). Catalysed by O-succinylhomoserine sulfhydrylase: DQF64_10300.
L-Homoserine => O-Succinyl-L-homoserine. Succinyl-CoA + L-Homoserine <=> CoA + O-Succinyl-L-homoserine (R01777, EC 2.3.1.46). Catalysed by homoserine O-acetyltransferase/O-succinyltransferase: DQF64_02935.

Other genes on the map
DQF64_09925: sulfate ABC transporter substrate-binding protein [K02048]
cysT (DQF64_09930): sulfate ABC transporter permease subunit CysT [K02046]
cysW (DQF64_09935): sulfate ABC transporter permease subunit CysW [K02047]
DQF64_09940: putative 2-aminoethylphosphonate ABC transporter ATP-binding protein [K02045; EC 7.3.2.3]

Modules complete in this genome
Cysteine biosynthesis, serine => cysteine (M00021)
